# Protein biosynthesis > organelle machinery > plastidial ribosome > large ribosomal subunit proteome > component psRPL31

Organism: Oryza alta
Source: MapMan bin assignment (PLAZA 5.0)

Genes assigned to this bin (2):
- GWHGAZTO056330
- GWHGAZTO003993

Identifier: 17.7.2.1.26
Parent bin: Protein biosynthesis > organelle machinery > plastidial ribosome > large ribosomal subunit proteome
